# RNA biosynthesis > RNA polymerase II-dependent transcription > RNA polymerase-II phosphorylation/dephosphorylation > CTDK-I protein kinase complex > T-class cyclin regulatory component

Organism: Brassica rapa
Source: MapMan bin assignment (PLAZA 5.0)

Genes assigned to this bin (4):
BraA08t33434Z, BraA06t27544Z, BraA01t01094Z, BraA02t07920Z

Identifier: 15.3.2.1.2
Parent bin: RNA biosynthesis > RNA polymerase II-dependent transcription > RNA polymerase-II phosphorylation/dephosphorylation > CTDK-I protein kinase complex
